A KEGG organism pathway
Organism: Plasmodium relictum (Eukaryotes > Protists > Alveolates > Apicomplexans)
Genes are placed on KEGG's reference pathway by orthology. The organism may not use every step.
Only part of this genome's gene assignments is listed here.

## Reaction sequence 1 (genes listed for only part of it)
1. Glycine + Lipoylprotein => [Protein]-S8-aminomethyldihydrolipoyllysine + CO2. Reaction R03425.
2. [Protein]-S8-aminomethyldihydrolipoyllysine + Tetrahydrofolate <=> Dihydrolipoylprotein + 5,10-Methylenetetrahydrofolate + Ammonia (R04125, EC 2.1.2.10). Catalysed by glycine cleavage system T protein (aminomethyltransferase): GCVT (PRELSG_1105000).
3. Dihydrolipoylprotein => Lipoylprotein. Dihydrolipoylprotein + NAD+ <=> Lipoylprotein + NADH + H+ (R03815, EC 1.8.1.4). Catalysed by dihydrolipoyl dehydrogenase: aLipDH (PRELSG_0508100), LPD1 (PRELSG_1448300).
4. From the substrate of step 2: Glycine + Tetrahydrofolate => Ammonia + 5,10-Methylenetetrahydrofolate. Glycine + Tetrahydrofolate + NAD+ <=> 5,10-Methylenetetrahydrofolate + Ammonia + CO2 + NADH + H+ (R01221, EC 1.4.1.27). Catalysed by dihydrolipoyl dehydrogenase: aLipDH, LPD1; glycine cleavage system T protein (aminomethyltransferase): GCVT; glycine cleavage system H protein: GCVH (PRELSG_0930400).

## Further reactions
* Glycine <=> L-Serine. 5,10-Methylenetetrahydrofolate + Glycine + H2O <=> Tetrahydrofolate + L-Serine (R00945, EC 2.1.2.1). Catalysed by glycine hydroxymethyltransferase: SHMT (PRELSG_1451700).
* Glycine => 5-Aminolevulinate. Succinyl-CoA + Glycine <=> 5-Aminolevulinate + CoA + CO2 (R00830, EC 2.3.1.37). Catalysed by 5-aminolevulinate synthase: ALAS (PRELSG_1461100).
* 2-Phospho-D-glycerate <=> 3-Phospho-D-glycerate (R01518, EC 5.4.2.11). Catalysed by 2,3-bisphosphoglycerate-dependent phosphoglycerate mutase: PGM1 (PRELSG_0916900).

The pathway described above: Glycine, serine and threonine metabolism - Plasmodium relictum
KEGG pathway prel00260
Class: Metabolism > Amino acid metabolism

Serine is derived from 3-phospho-D-glycerate, an intermediate of glycolysis, and glycine is derived from serine. Threonine is an essential amino acid, which animals cannot synthesize. In bacteria and plants, threonine is derived from aspartate.
